Roseitalea-porphyridii (paromita98/RECONSTRUCTION-OF-GENOME-SCALE-METABOLIC-MODEL): tetrapyrrole biosynthesis II (from glycine)
Organism: Roseitalea porphyridii
5 reactions and 4 genes.

reaction | equation | compartment | EC | gene rule | PMID
Succinyl-CoA:glycine C-succinyl-transferase(decarboxylating) | H+ + Glycine + Succinyl-CoA → CO2 + 5-Aminolevulinate + CoA | cytosol | 2.3.1.37 | NZ_CP036532_1_1034834_1036048 or NZ_CP036532_1_2429908_2428694 | -
5-aminolevulinate hydro-lyase (adding 5-aminolevulinate and cyclizing; porphobilinogen-forming) | 2 5-Aminolevulinate → 2 H2O + H+ + Porphobilinogen | cytosol | 4.2.1.24 | NZ_CP036532_1_1419104_1418199 | -
porphobilinogen:(4-[2-carboxyethyl]-3-[carboxymethyl]pyrrol-2-yl)methyltransferase (hydrolysing) | H2O + 4 Porphobilinogen → 4 NH3 + Hydroxymethylbilane | cytosol | 2.5.1.61, 4.3.1.8 | NZ_CP036532_1_3459867_3458968 | -
Succinyl-CoA:glycine C-succinyl-transferase(decarboxylating) | Glycine + Succinyl-CoA ⇌ CoA + 2-Amino-3-oxoadipate | cytosol | 2.3.1.37 | NZ_CP036532_1_1034834_1036048 or NZ_CP036532_1_2429908_2428694 | -
Succinyl-CoA:glycine C-succinyl-transferase(decarboxylating) | H+ + 2-Amino-3-oxoadipate → CO2 + 5-Aminolevulinate | cytosol | 2.3.1.37 | NZ_CP036532_1_1034834_1036048 or NZ_CP036532_1_2429908_2428694 | -

Genes: NZ_CP036532_1_1419104_1418199, NZ_CP036532_1_3459867_3458968, NZ_CP036532_1_1034834_1036048, NZ_CP036532_1_2429908_2428694